# Pentose phosphate pathway - Sphingomonas qomolangmaensis
KEGG pathway sqo00030
Organism: Sphingomonas qomolangmaensis (Prokaryotes > Bacteria > Alphaproteobacteria > Sphingomonas)
Derived from the reference map by orthology, which does not show that the pathway is active here.
Class: Metabolism > Carbohydrate metabolism

The pentose phosphate pathway is a process of glucose turnover that produces NADPH as reducing equivalents and pentoses as essential parts of nucleotides. There are two different phases in the pathway. One is irreversible oxidative phase in which glucose-6P is converted to ribulose-5P by oxidative decarboxylation, and NADPH is generated. The other is reversible non-oxidative phase in which phosphorylated sugars are interconverted to generate xylulose-5P, ribulose-5P, and ribose-5P. Phosphoribosyl pyrophosphate (PRPP) formed from ribose-5P is an activated compound used in the biosynthesis of histidine and purine/pyrimidine nucleotides. This pathway map also shows the Entner-Doudoroff pathway where 6-P-gluconate is dehydrated and then cleaved into pyruvate and glyceraldehyde-3P.

Pentose phosphate pathway, non-oxidative phase, fructose-6P => ribose-5P (module M00007, complete in this genome)
1) D-Fructose 6-phosphate + D-Glyceraldehyde 3-phosphate <=> D-Erythrose 4-phosphate + D-Xylulose 5-phosphate (R01067, EC 2.2.1.1). Catalysed by transketolase: tkt (NMP03_03365).
2) D-Erythrose 4-phosphate + D-Fructose 6-phosphate <=> Sedoheptulose 7-phosphate + D-Glyceraldehyde 3-phosphate. Sedoheptulose 7-phosphate + D-Glyceraldehyde 3-phosphate <=> D-Erythrose 4-phosphate + D-Fructose 6-phosphate (R08575, EC 2.2.1.2). Catalysed by transaldolase: fsa (NMP03_10650).
3) Sedoheptulose 7-phosphate + D-Glyceraldehyde 3-phosphate <=> D-Ribose 5-phosphate + D-Xylulose 5-phosphate (R01641, EC 2.2.1.1). Catalysed by transketolase: tkt.
4) D-Xylulose 5-phosphate <=> D-Ribulose 5-phosphate. D-Ribulose 5-phosphate <=> D-Xylulose 5-phosphate (R01529, EC 5.1.3.1). Catalysed by ribulose-phosphate 3-epimerase: rpe (NMP03_12500).
5) D-Ribulose 5-phosphate <=> D-Ribose 5-phosphate. D-Ribose 5-phosphate <=> D-Ribulose 5-phosphate (R01056, EC 5.3.1.6). Catalysed by ribose 5-phosphate isomerase B: rpiB (NMP03_13280).

Entner-Doudoroff pathway, glucose-6P => glyceraldehyde-3P + pyruvate (module M00008, complete in this genome)
1) beta-D-Glucose 6-phosphate => D-Glucono-1,5-lactone 6-phosphate. beta-D-Glucose 6-phosphate + NADP+ <=> D-Glucono-1,5-lactone 6-phosphate + NADPH + H+ (R02736, EC 1.1.1.363, 1.1.1.49). Catalysed by glucose-6-phosphate 1-dehydrogenase: zwf (NMP03_04040).
2) D-Glucono-1,5-lactone 6-phosphate => 6-Phospho-D-gluconate. D-Glucono-1,5-lactone 6-phosphate + H2O <=> 6-Phospho-D-gluconate (R02035, EC 3.1.1.31). Catalysed by 6-phosphogluconolactonase: pgl (NMP03_04035).
3) 6-Phospho-D-gluconate => 2-Dehydro-3-deoxy-6-phospho-D-gluconate. 6-Phospho-D-gluconate <=> 2-Dehydro-3-deoxy-6-phospho-D-gluconate + H2O (R02036, EC 4.2.1.12). Catalysed by phosphogluconate dehydratase: edd (NMP03_04030).
4) 2-Dehydro-3-deoxy-6-phospho-D-gluconate <=> D-Glyceraldehyde 3-phosphate + Pyruvate (R05605, EC 4.1.2.14). Catalysed by 2-dehydro-3-deoxyphosphogluconate aldolase / (4S)-4-hydroxy-2-oxoglutarate aldolase: eda (NMP03_04020).

Pentose phosphate pathway (Pentose phosphate cycle) (module M00004, partly present)
1) beta-D-Glucose 6-phosphate => D-Glucono-1,5-lactone 6-phosphate. Reaction R02736 (zwf), as in step 1 of module M00008. Alternatively: beta-D-Glucose 6-phosphate + NAD+ <=> D-Glucono-1,5-lactone 6-phosphate + NADH + H+ (R10907, EC 1.1.1.363). Catalysed by glucose-6-phosphate 1-dehydrogenase: zwf.
2) D-Glucono-1,5-lactone 6-phosphate => 6-Phospho-D-gluconate. Reaction R02035 (pgl), as in step 2 of module M00008.
3) 6-Phospho-D-gluconate => D-Ribulose 5-phosphate. Reaction R01528 or R10221. No gene is listed for this step.
4) D-Ribulose 5-phosphate <=> D-Xylulose 5-phosphate. Reaction R01529 (rpe), as in step 4 of module M00007.
5) From the product of step 3: D-Ribulose 5-phosphate <=> D-Ribose 5-phosphate. Reaction R01056 (rpiB), as in step 5 of module M00007.
6) D-Ribose 5-phosphate + D-Xylulose 5-phosphate <=> Sedoheptulose 7-phosphate + D-Glyceraldehyde 3-phosphate. Reaction R01641 (tkt), as in step 3 of module M00007.
7) Sedoheptulose 7-phosphate + D-Glyceraldehyde 3-phosphate <=> D-Erythrose 4-phosphate + D-Fructose 6-phosphate. Reaction R08575 (fsa), as in step 2 of module M00007.
8) D-Erythrose 4-phosphate + D-Xylulose 5-phosphate <=> D-Fructose 6-phosphate + D-Glyceraldehyde 3-phosphate. Reaction R01067 (tkt), as in step 1 of module M00007.
9) D-Fructose 6-phosphate <=> alpha-D-Glucose 6-phosphate. alpha-D-Glucose 6-phosphate <=> D-Fructose 6-phosphate (R13199, EC 5.3.1.9). Catalysed by glucose-6-phosphate isomerase: pgi (NMP03_14850).
10) alpha-D-Glucose 6-phosphate <=> beta-D-Glucose 6-phosphate (R02739, EC 5.3.1.9). Catalysed by glucose-6-phosphate isomerase: pgi.

Further reactions
  D-Fructose 1,6-bisphosphate <=> D-Glyceraldehyde 3-phosphate. D-Fructose 1,6-bisphosphate <=> Glycerone phosphate + D-Glyceraldehyde 3-phosphate (R01068, EC 4.1.2.13). Catalysed by fructose-bisphosphate aldolase, class I: NMP03_03390.
  D-Ribose 5-phosphate <=> 5-Phospho-alpha-D-ribose 1-diphosphate. ATP + D-Ribose 5-phosphate <=> AMP + 5-Phospho-alpha-D-ribose 1-diphosphate (R01049, EC 2.7.6.1). Catalysed by ribose-phosphate pyrophosphokinase: NMP03_12640.
  2-Dehydro-3-deoxy-D-gluconate => 2-Dehydro-3-deoxy-6-phospho-D-gluconate. ATP + 2-Dehydro-3-deoxy-D-gluconate <=> ADP + 2-Dehydro-3-deoxy-6-phospho-D-gluconate (R01541, EC 2.7.1.45). Catalysed by 2-dehydro-3-deoxygluconokinase: NMP03_10930.
  D-Fructose 1,6-bisphosphate => D-Fructose 6-phosphate. D-Fructose 1,6-bisphosphate + H2O <=> D-Fructose 6-phosphate + Orthophosphate (R00762, EC 3.1.3.11). Catalysed by fructose-1,6-bisphosphatase I: NMP03_05600; fructose-1,6-bisphosphatase II / sedoheptulose-1,7-bisphosphatase: glpX (NMP03_09885).
  alpha-D-Glucose 6-phosphate <=> beta-D-Fructose 6-phosphate (R02740, EC 5.3.1.9). Catalysed by glucose-6-phosphate isomerase: pgi.
  D-Gluconic acid => 2-Keto-D-gluconic acid. D-Gluconic acid + FAD <=> 2-Keto-D-gluconic acid + FADH2 (R01741, EC 1.1.99.3). Catalysed by gluconate 2-dehydrogenase alpha chain: NMP03_02565.
  alpha-D-Ribose 1-phosphate <=> D-Ribose 5-phosphate (R01057, EC 5.4.2.2). Catalysed by phosphoglucomutase: NMP03_14505.

Modules complete in this genome
  Glucuronate degradation, glucuronate => pyruvate + glyceraldehyde-3P (M00061)
  PRPP biosynthesis, ribose-5P => PRPP (M00005)
  Pentose phosphate pathway, non-oxidative phase, fructose-6P => ribose-5P (M00007)
  Entner-Doudoroff pathway, glucose-6P => glyceraldehyde-3P + pyruvate (M00008)
